TRNA-queuosine biosynthesis in Flavobacterium nackdongense

Class: tRNA modification. Proteins placed by automatic annotation (unreviewed entries).

Member: tRNA-guanosine(34) preQ1 transglycosylase (EC 2.4.2.29). Genes: tgt (E1750_15580, A0A4P6YD09)
  7-aminomethyl-7-carbaguanine + guanosine(34) in tRNA = 7-aminomethyl-7-carbaguanosine(34) in tRNA + guanine [RHEA:24104]
Member: S-adenosylmethionine:tRNA ribosyltransferase-isomerase (EC 2.4.99.17). Genes: queA (E1750_07725, A0A4P6YDE1)
  7-aminomethyl-7-carbaguanosine(34) in tRNA + S-adenosyl-L-methionine = epoxyqueuosine(34) in tRNA + adenine + L-methionine + 2 H(+) [RHEA:32155]
Member: epoxyqueuosine reductase (EC 1.17.99.6). Genes: queG (E1750_08615, A0A4P6YEL7)
  epoxyqueuosine(34) in tRNA + AH2 = queuosine(34) in tRNA + A + H2O [RHEA:32159]
